Organism: Loktanella salsilacus 1A07899, genome GCF_024206795.1 (Alphaproteobacteria); 4 of 7 orthologous groups of one pathway present.

- Dcd, dCTP deaminase (COG0717; EC 3.5.4.13): KBW81_RS08595 (WP_254246889.1, 365 aa)
- Dut, dUTP pyrophosphatase (dUTPase) (COG0756; EC 3.6.1.23): KBW81_RS01890 (WP_254248118.1, 162 aa)
- ThyX, Thymidylate synthase, FAD-dependent (COG1351; EC 2.1.1.148): KBW81_RS04285 (WP_090188095.1, 306 aa)
- Tmk, Thymidylate kinase (COG0125; EC 2.7.4.9): KBW81_RS10620 (WP_254247156.1, 203 aa)
Not found in this genome: NrdD (COG1328), Dut2 (COG4508), ThyA (COG0207)

Pathway or system: Thymidylate biosynthesis.
